MapMan bin: Protein translocation > peroxisome > importomer translocation system > receptor polyubiquitination system > component Pex2
Species: Secale cereale
Database: MapMan bin assignment (PLAZA 5.0)
Identifier: 23.4.1.4.1
Parent bin: Protein translocation > peroxisome > importomer translocation system > receptor polyubiquitination system

Genes assigned to this bin (1):
- GWHGASIY039408
